Transport in Halomonas anticariensis FP35 DSM 16096
Subsystem of EMBL GEMs Halomonas anticariensis FP35 DSM 16096, a genome-scale metabolic model of Halomonas anticariensis FP35 DSM 16096. It holds 77 reactions and 95 genes.
The model file names no subsystems; reactions are grouped by the subsystem or pathway that their identifiers have in BiGG, VMH, KEGG or MetaCyc, so a group may be only a fragment of its pathway.

1. 2 Phosphoglycolate transport inout via proton symport
   H+ [extracellular space] + 2-Phosphoglycolate [extracellular space] ⇌ 2-Phosphoglycolate [cytosol] + H+ [cytosol]

2. 4-hydroxy-L-threonine transport
   4-Hydroxy-L-threonine [extracellular space] ⇌ 4-Hydroxy-L-threonine [periplasm]
   Genes: WP_016417956.1

3. Adenosine transport in via proton symport
   Adenosine [extracellular space] + H+ [extracellular space] → Adenosine [cytosol] + H+ [cytosol]
   Genes: WP_016416637.1

4. L-alanine transport via ABC system
   ATP [cytosol] + H2O [cytosol] + L-Alanine [extracellular space] → ADP [cytosol] + L-Alanine [cytosol] + H+ [cytosol] + Phosphate [cytosol]
   Genes: WP_016415812.1 and WP_016417026.1 and WP_016417027.1 and WP_016417280.1 and WP_081645848.1

5. L-arabinose transport via ABC system, EC 3.6.3.17
   ATP [cytosol] + H2O [cytosol] + L-Arabinose [extracellular space] → ADP [cytosol] + L-Arabinose [cytosol] + H+ [cytosol] + Phosphate [cytosol]
   Genes: WP_016416684.1 and WP_016416686.1 and WP_027947513.1

6. L-arabinose transport via proton symport
   L-Arabinose [extracellular space] + H+ [extracellular space] ⇌ L-Arabinose [cytosol] + H+ [cytosol]
   Genes: WP_016419146.1

7. R R  butanediol transport
   R R 2 3 Butanediol [cytosol] ⇌ R R 2 3 Butanediol [extracellular space]

8. Cadminum transport out via antiport
   Cadmium [cytosol] + H+ [extracellular space] + Potassium [extracellular space] → H+ [cytosol] + Potassium [cytosol] + Cadmium [extracellular space]
   Genes: WP_016417479.1

9. Choline transport via ABC system
   ATP [cytosol] + H2O [cytosol] + Choline [extracellular space] → ADP [cytosol] + Choline [cytosol] + H+ [cytosol] + Phosphate [cytosol]
   Genes: WP_016415243.1 and WP_016415244.1 and WP_027947450.1 and WP_035567455.1

10. L-carnitine transport via ABC system
   ATP [cytosol] + H2O [cytosol] + L-Carnitine [extracellular space] → ADP [cytosol] + L-Carnitine [cytosol] + H+ [cytosol] + Phosphate [cytosol]

11. Copper export via ATPase, EC 3.6.3.4
   ATP [cytosol] + Cu2+ [cytosol] + H2O [cytosol] → ADP [cytosol] + H+ [cytosol] + Phosphate [cytosol] + Cu2+ [extracellular space]
   Genes: WP_081645794.1

12. Cytidine transport in via proton symport
   Cytidine [extracellular space] + H+ [extracellular space] → Cytidine [cytosol] + H+ [cytosol]
   Genes: WP_016416637.1

13. Diacetyl transport out via proton antiport
   H+ [extracellular space] + Diacetyl [cytosol] → H+ [cytosol] + Diacetyl [extracellular space]

14. D-alanine transport via proton symport
   D-Alanine [extracellular space] + H+ [extracellular space] ⇌ D-Alanine [cytosol] + H+ [cytosol]
   Genes: WP_016415073.1 or WP_016418375.1

15. Dextrin transport in via proton symport
   H+ [extracellular space] + Dextrin [extracellular space] → H+ [cytosol] + Dextrin [cytosol]

16. D-serine transport via proton symport
   H+ [extracellular space] + D-Serine [extracellular space] ⇌ H+ [cytosol] + D-Serine [cytosol]
   Genes: WP_016415073.1

17. Iron (II) transport via ABC system
   ATP [cytosol] + H2O [cytosol] + Fe2+ [extracellular space] → ADP [cytosol] + Fe2+ [cytosol] + H+ [cytosol] + Phosphate [cytosol]
   Genes: WP_016418009.1

18. Iron  III  dicitrate transport via ABC system
   ATP [cytosol] + H2O [cytosol] + 2 Citrate [extracellular space] + Fe3+ [extracellular space] → ADP [cytosol] + 2 Citrate [cytosol] + Fe3+ [cytosol] + H+ [cytosol] + Phosphate [cytosol]
   Genes: WP_016416880.1 and WP_016416881.1 and WP_016416882.1

19. D-fructose transport via PEP:Pyr PTS
   Phosphoenolpyruvate [cytosol] + D-Fructose [extracellular space] → D-Fructose 1-phosphate [cytosol] + Pyruvate [cytosol]
   Genes: WP_016417756.1 and WP_016417758.1

20. D-fructose transport in via proton symport (periplasm)
   D-Fructose [periplasm] + H+ [periplasm] → D-Fructose [cytosol] + H+ [cytosol]
   Genes: WP_016419146.1

21. Galactarate transport in via proton symport
   H+ [extracellular space] + D Galactarate [extracellular space] → H+ [cytosol] + D Galactarate [cytosol]

22. D galactose transport in via proton symport
   D-Galactose [extracellular space] + H+ [extracellular space] → D-Galactose [cytosol] + H+ [cytosol]
   Genes: WP_016419146.1

23. D-glucose transport via ABC system, EC 3.6.3.17
   ATP [cytosol] + H2O [cytosol] + D-Glucose [extracellular space] → ADP [cytosol] + D-Glucose [cytosol] + H+ [cytosol] + Phosphate [cytosol]
   Genes: WP_016417799.1 and WP_016417800.1 and WP_016418047.1

24. L-glutamine transport via ABC system, EC 3.6.3.21
   ATP [cytosol] + H2O [cytosol] + L-Glutamine [extracellular space] → ADP [cytosol] + L-Glutamine [cytosol] + H+ [cytosol] + Phosphate [cytosol]
   Genes: WP_016418233.1 and WP_016418314.1 and WP_016418315.1

25. L-glutamate transport via ABC system, EC 3.6.3.21
   ATP [cytosol] + H2O [cytosol] + L-Glutamate [extracellular space] → ADP [cytosol] + L-Glutamate [cytosol] + H+ [cytosol] + Phosphate [cytosol]
   Genes: WP_016416080.1 and WP_016418234.1

26. Glycine transport via ABC system
   ATP [cytosol] + H2O [cytosol] + Glycine [periplasm] → ADP [cytosol] + Glycine [cytosol] + H+ [cytosol] + Phosphate [cytosol]
   Genes: (WP_016418191.1 and WP_016418192.1 and WP_016418193.1 and WP_035568903.1) or (WP_016415973.1 and WP_016418848.1 and WP_021029168.1 and WP_027947768.1 and WP_081645847.1)

27. Glycine betaine transport via ABC system
   ATP [cytosol] + H2O [cytosol] + Glycine betaine [extracellular space] → ADP [cytosol] + Glycine betaine [cytosol] + H+ [cytosol] + Phosphate [cytosol]
   Genes: WP_016415243.1 and WP_016415244.1 and WP_027947450.1 and WP_035567455.1

28. Glycine betaine transport via proton symport, reversible
   Glycine betaine [extracellular space] + H+ [extracellular space] ⇌ Glycine betaine [cytosol] + H+ [cytosol]
   Genes: WP_016416912.1 or WP_016418443.1 or WP_021029256.1 or WP_051149348.1

29. Sn-Glycerol 3-phosphate transport via ABC system, EC 3.6.3.20
   ATP [cytosol] + H2O [cytosol] + Glycerol 3-phosphate [extracellular space] → ADP [cytosol] + Glycerol 3-phosphate [cytosol] + H+ [cytosol] + Phosphate [cytosol]
   Genes: WP_016417628.1 and WP_016417629.1 and WP_016417630.1

30. Hexadecanoate transport via proton symport
   H+ [extracellular space] + Hexadecanoate (n-C16:0) [extracellular space] → H+ [cytosol] + Hexadecanoate (n-C16:0) [cytosol]
   Genes: WP_016417391.1

31. Hexadecanoate transport via proton symport
   H+ [periplasm] + Hexadecanoate (n-C16:0) [periplasm] → H+ [cytosol] + Hexadecanoate (n-C16:0) [cytosol]
   Genes: WP_016414872.1 or WP_016417391.1

32. Hexanesulfonate transport via ABC system
   ATP [cytosol] + H2O [cytosol] + Hexanesulfonate [extracellular space] → ADP [cytosol] + H+ [cytosol] + Phosphate [cytosol] + Hexanesulfonate [cytosol]
   Genes: WP_016416820.1 and WP_016416968.1 and WP_021029206.1

33. L-isoleucine transport via ABC system
   ATP [cytosol] + H2O [cytosol] + L-Isoleucine [extracellular space] → ADP [cytosol] + H+ [cytosol] + L-Isoleucine [cytosol] + Phosphate [cytosol]
   Genes: WP_016415812.1 and WP_016417026.1 and WP_016417027.1 and WP_016417280.1 and WP_081645848.1

34. Potassium transport via uniport (facilitated diffusion)
   Potassium [extracellular space] → Potassium [cytosol]
   Genes: WP_016416203.1

35. L-leucine transport via ABC system
   ATP [cytosol] + H2O [cytosol] + L-Leucine [extracellular space] → ADP [cytosol] + H+ [cytosol] + L-Leucine [cytosol] + Phosphate [cytosol]
   Genes: WP_016415812.1 and WP_016417026.1 and WP_016417027.1 and WP_016417280.1 and WP_081645848.1

36. L lysine transport out via proton antiport reversible
   L-Lysine [cytosol] + H+ [extracellular space] → H+ [cytosol] + L-Lysine [extracellular space]
   Genes: WP_016414707.1

37. Malate HNa lactate antiporter
   L-Lactate [cytosol] + Sodium [cytosol] + 2 H+ [extracellular space] + L-Malate [extracellular space] → 2 H+ [cytosol] + L-Malate [cytosol] + L-Lactate [extracellular space] + Sodium [extracellular space]
   Genes: WP_016418858.1

38. Namalate symporter
   L-Malate [extracellular space] + Sodium [extracellular space] → L-Malate [cytosol] + Sodium [cytosol]
   Genes: WP_016416210.1

39. Maltose transport via ABC system, EC 3.6.3.19
   ATP [cytosol] + H2O [cytosol] + Maltose [extracellular space] → ADP [cytosol] + H+ [cytosol] + Maltose [cytosol] + Phosphate [cytosol]
   Genes: WP_016417799.1 and WP_016417800.1 and WP_016418047.1

40. MALTHPabc
   ATP [cytosol] + H2O [cytosol] + Maltoheptaose [extracellular space] → ADP [cytosol] + H+ [cytosol] + Maltoheptaose [cytosol] + Phosphate [cytosol]
   Genes: WP_016417799.1 and WP_016417800.1 and WP_016418047.1

41. L-methionine transport via ABC system
   ATP [cytosol] + H2O [cytosol] + L-Methionine [extracellular space] → ADP [cytosol] + H+ [cytosol] + L-Methionine [cytosol] + Phosphate [cytosol]
   Genes: WP_016415345.1 and WP_016415346.1 and WP_016415347.1

42. Magnesium transport in/out via permease (no H+)
   Magnesium [extracellular space] → Magnesium [cytosol]
   Genes: WP_016417542.1 or WP_016418330.1

43. Manganese transport via ABC system, EC 3.6.3.35
   ATP [cytosol] + H2O [cytosol] + Mn2+ [extracellular space] → ADP [cytosol] + H+ [cytosol] + Mn2+ [cytosol] + Phosphate [cytosol]
   Genes: WP_016418069.1 and WP_016418070.1 and WP_016418071.1 and WP_016418072.1

44. Methanesulfonate transport via ABC system
   ATP [cytosol] + H2O [cytosol] + Methanesulfonate [extracellular space] → ADP [cytosol] + H+ [cytosol] + Methanesulfonate [cytosol] + Phosphate [cytosol]
   Genes: WP_016416820.1 and WP_016416968.1 and WP_021029206.1

45. NADH: quinone oxidoreductas, NQR-type
   4 H+ [cytosol] + Sodium [cytosol] + NADH [cytosol] + Ubiquinone-8 [cytosol] → NAD+ [cytosol] + Ubiquinol-8 [cytosol] + 3 H+ [periplasm] + Sodium [periplasm]
   Genes: WP_016415603.1 and WP_016415604.1 and WP_016415605.1 and WP_016415606.1 and WP_016415607.1 and WP_016415608.1

46. Sodium proton antiporter (H:NA is 2)
   Sodium [cytosol] + 2 H+ [extracellular space] → 2 H+ [cytosol] + Sodium [extracellular space]
   Genes: WP_016415783.1

47. Ammonia ireversible transport (periplasm)
   H+ [periplasm] + Ammonium [periplasm] → H+ [cytosol] + Ammonium [cytosol]
   Genes: WP_016418183.1

48. Nickel transport via ABC system, EC 3.6.3.24
   ATP [cytosol] + H2O [cytosol] + Nickel [extracellular space] → ADP [cytosol] + H+ [cytosol] + Nickel [cytosol] + Phosphate [cytosol]

49. O-antigen unit (O5) translocase
   H+ [periplasm] + Undecaprenyl diphosphate galactose-rhamnose-mannose-abequose-acetyl [cytosol] → H+ [cytosol] + Undecaprenyl diphosphate galactose-rhamnose-mannose-abequose-acetyl [periplasm]

50. O-antigen unit (O5) translocase
   Undecaprenyl diphosphate galactose-rhamnose-mannose-abequose-acetyl [periplasm] → Undecaprenyl diphosphate galactose-rhamnose-mannose-abequose-acetyl [extracellular space]

51. Octadecanoate transport via proton symport
   H+ [extracellular space] + Octadecanoate (n-C18:0) [extracellular space] → H+ [cytosol] + Octadecanoate (n-C18:0) [cytosol]
   Genes: WP_016417391.1

52. Octadecanoate transport via proton symport
   H+ [periplasm] + Octadecanoate (n-C18:0) [periplasm] → H+ [cytosol] + Octadecanoate (n-C18:0) [cytosol]
   Genes: WP_016418463.1

53. Octadecenoate transport via proton symport
   H+ [periplasm] + Octadecenoate (n-C18:1) [periplasm] → H+ [cytosol] + Octadecenoate (n-C18:1) [cytosol]
   Genes: WP_016418463.1

54. Phosphate transport via ABC system, EC 3.6.3.27
   ATP [cytosol] + H2O [cytosol] + Phosphate [extracellular space] → ADP [cytosol] + H+ [cytosol] + 2 Phosphate [cytosol]
   Genes: WP_035569052.1

55. L-proline transport via ABC system
   ATP [cytosol] + H2O [cytosol] + L-Proline [extracellular space] → ADP [cytosol] + H+ [cytosol] + Phosphate [cytosol] + L-Proline [cytosol]
   Genes: WP_016417673.1 and WP_016417674.1 and WP_016417675.1

56. D-ribose transport via ABC system, EC 3.6.3.17
   ATP [cytosol] + H2O [cytosol] + D-Ribose [extracellular space] → ADP [cytosol] + H+ [cytosol] + Phosphate [cytosol] + D-Ribose [cytosol]
   Genes: WP_016417799.1 and WP_016417800.1 and WP_016418047.1

57. Ferredoxin:NAD oxidoreductase ( 2 protons traslocation)
   3 H+ [cytosol] + NAD+ [cytosol] + Ferredoxin (reduced form 4:2) [cytosol] → NADH [cytosol] + 2 H+ [extracellular space] + Ferredoxin (oxidized form 4:2) [cytosol]
   Genes: WP_016415480.1 and WP_016415482.1 and WP_016415483.1 and WP_016415484.1 and WP_016415485.1 and WP_081645793.1

58. L-serine transport via ABC system (periplasm)
   ATP [cytosol] + H2O [cytosol] + L-Serine [periplasm] → ADP [cytosol] + H+ [cytosol] + Phosphate [cytosol] + L-Serine [cytosol]
   Genes: WP_016415973.1 and WP_016418848.1 and WP_021029168.1 and WP_027947768.1 and WP_081645847.1

59. Sulfate transport in via proton symport
   H+ [extracellular space] + Sulfate [extracellular space] → H+ [cytosol] + Sulfate [cytosol]
   Genes: WP_016415226.1 or WP_016417845.1

60. Sulfur diffusion
   Sulfur [extracellular space] ⇌ Sulfur [cytosol]
   Genes: none (spontaneous)

61. Sulfate transport via ABC system, EC 3.6.3.25
   ATP [cytosol] + H2O [cytosol] + Sulfate [extracellular space] → ADP [cytosol] + H+ [cytosol] + Phosphate [cytosol] + Sulfate [cytosol]
   Genes: WP_016415226.1

62. Taurine transport via ABC system, EC 3.6.3.36
   ATP [cytosol] + H2O [cytosol] + Taurine [extracellular space] → ADP [cytosol] + H+ [cytosol] + Phosphate [cytosol] + Taurine [cytosol]
   Genes: WP_016416820.1 and WP_016416968.1 and WP_021029206.1

63. Thymidine transport in via proton symport
   H+ [extracellular space] + Thymidine [extracellular space] → H+ [cytosol] + Thymidine [cytosol]
   Genes: WP_016416637.1

64. Trehalose  transport via ABC system
   ATP [cytosol] + H2O [cytosol] + Trehalose [extracellular space] → ADP [cytosol] + H+ [cytosol] + Phosphate [cytosol] + Trehalose [cytosol]
   Genes: WP_016417799.1 and WP_016417800.1 and WP_016418047.1

65. Thiosulfate transport via ABC system, EC 3.6.3.25
   ATP [cytosol] + H2O [cytosol] + Thiosulfate [extracellular space] → ADP [cytosol] + H+ [cytosol] + Phosphate [cytosol] + Thiosulfate [cytosol]
   Genes: WP_016415226.1

66. Tetradecanoate transport via proton symport
   H+ [extracellular space] + Tetradecanoate (n-C14:0) [extracellular space] → H+ [cytosol] + Tetradecanoate (n-C14:0) [cytosol]
   Genes: WP_016417391.1

67. Uracil transport in via proton symport
   H+ [extracellular space] + Uracil [extracellular space] → H+ [cytosol] + Uracil [cytosol]
   Genes: WP_016415337.1 or WP_016416712.1 or WP_016418243.1

68. Urate permease
   H+ [extracellular space] + Urate [extracellular space] ⇌ H+ [cytosol] + Urate [cytosol]
   Genes: WP_016417702.1

69. L-valine transport via ABC system
   ATP [cytosol] + H2O [cytosol] + L-Valine [extracellular space] → ADP [cytosol] + H+ [cytosol] + Phosphate [cytosol] + L-Valine [cytosol]
   Genes: WP_016415812.1 and WP_016417026.1 and WP_016417027.1 and WP_016417280.1 and WP_081645848.1

70. Xanthine transport in via proton symport
   H+ [extracellular space] + Xanthine [extracellular space] → H+ [cytosol] + Xanthine [cytosol]
   Genes: WP_016414690.1 or WP_016417702.1

71. D-xylose transport via ABC system
   ATP [cytosol] + H2O [cytosol] + D-Xylose [extracellular space] → ADP [cytosol] + H+ [cytosol] + Phosphate [cytosol] + D-Xylose [cytosol]
   Genes: WP_016417799.1 and WP_016417800.1 and WP_016418047.1

72. D-xylose transport in via proton symport
   H+ [extracellular space] + D-Xylose [extracellular space] → H+ [cytosol] + D-Xylose [cytosol]
   Genes: WP_016419146.1

73. Zinc transport out via antiport
   Zinc [cytosol] + H+ [extracellular space] + Potassium [extracellular space] → H+ [cytosol] + Potassium [cytosol] + Zinc [extracellular space]
   Genes: WP_016417479.1

74. Formate transport in via proton symport
   Formate [extracellular space] + H+ [extracellular space] → Formate [cytosol] + H+ [cytosol]
   Genes: WP_016417710.1

75. Formate transport via diffusion
   Formate [cytosol] → Formate [extracellular space]
   Genes: WP_016417710.1

76. Nitrite transport in via proton symport, reversible
   H+ [extracellular space] + Nitrite [extracellular space] ⇌ H+ [cytosol] + Nitrite [cytosol]
   Genes: WP_016418454.1

77. Nitrate transport in via nitrite antiport
   Nitrite [cytosol] + Nitrate [extracellular space] → Nitrate [cytosol] + Nitrite [extracellular space]
   Genes: WP_016418454.1

Genes: WP_016417956.1, WP_016416637.1, WP_016415812.1, WP_016417026.1, WP_016417027.1, WP_016417280.1, WP_081645848.1, WP_016416684.1, WP_016416686.1, WP_027947513.1, WP_016419146.1, WP_016417479.1, WP_016415243.1, WP_016415244.1, WP_027947450.1, WP_035567455.1, WP_081645794.1, WP_016415073.1, WP_016418375.1, WP_016418009.1, WP_016416880.1, WP_016416881.1, WP_016416882.1, WP_016417710.1, WP_016417756.1, WP_016417758.1, WP_016417799.1, WP_016417800.1, WP_016418047.1, WP_016418233.1, WP_016418314.1, WP_016418315.1, WP_016416080.1, WP_016418234.1, WP_016418191.1, WP_016418192.1, WP_016418193.1, WP_035568903.1, WP_016415973.1, WP_016418848.1, WP_021029168.1, WP_027947768.1, WP_081645847.1, WP_016416912.1, WP_016418443.1, WP_021029256.1, WP_051149348.1, WP_016417628.1, WP_016417629.1, WP_016417630.1, WP_016417391.1, WP_016414872.1, WP_016416820.1, WP_016416968.1, WP_021029206.1, WP_016416203.1, WP_016414707.1, WP_016418858.1, WP_016416210.1, WP_016415345.1, WP_016415346.1, WP_016415347.1, WP_016417542.1, WP_016418330.1, WP_016418069.1, WP_016418070.1, WP_016418071.1, WP_016418072.1, WP_016415603.1, WP_016415604.1, WP_016415605.1, WP_016415606.1, WP_016415607.1, WP_016415608.1, WP_016415783.1, WP_016418183.1, WP_016418454.1, WP_016418463.1, WP_035569052.1, WP_016417673.1, WP_016417674.1, WP_016417675.1, WP_016415480.1, WP_016415482.1, WP_016415483.1, WP_016415484.1, WP_016415485.1, WP_081645793.1, WP_016415226.1, WP_016417845.1, WP_016415337.1, WP_016416712.1, WP_016418243.1, WP_016417702.1, WP_016414690.1